Pathway: Toll and Imd signaling pathway - Cheilinus undulatus (humphead wrasse)
KEGG pathway cud04624
Organism: Cheilinus undulatus (humphead wrasse) (Eukaryotes > Animals > Fishes > other Teleostei)
Projected from a reference pathway through KEGG orthologs, so not all of it need apply to this organism.
Class: Organismal Systems > Immune system

Interactions and regulation (reference wiring, genes placed by orthology):
* irak4 binds myd88 and irak1.
* irak1 activates nfkbiab/121521488 [NFKBIA] by phosphorylation.
* nfkbiab/121521488 [NFKBIA] binds rel.
* fbxw11a activates nfkbiab/121521488 [NFKBIA] by ubiquitination.
* duox activates Hydrogen peroxide.
* mapk14b group (mapk14b, mapk12a, mapk14a, mapk13, zgc:171775) activates atf2 by phosphorylation.
* ube2d4 group (ube2d4, ube2d2, ube2d1b, 121511441 [UBE2D], 121516347 [UBE2D], 121526012 [UBE2D], 121526657 [UBE2D]) binds ube2v1/ube2v2 and birc2.
* ube2v1/ube2v2 binds ube2nb/ube2na.
* birc2 binds ube2nb/ube2na.
* birc2 binds casp10 group (casp10, 121520232 [CASP8], 121520520 [CASP8], 121520654 [CASP8]) (ubiquitination).
* casp10 group binds fadd.
* map3k7/121526674 [MAP3K7] activates map2k7 by phosphorylation.
* map3k7/121526674 [MAP3K7] binds tab2.
* map2k7 activates mapk8a group (mapk8a, mapk9, mapk10, mapk8b) by phosphorylation.
* ikbkb activates nfkb1 by phosphorylation.
* faf1 inhibits nfkb1.

Genes:
* 121508508: peptidoglycan recognition protein [K01446]
* pglyrp6 (121529521): peptidoglycan recognition protein [K01446]
* fadd (121512063): FAS-associated death domain protein [K02373]
* nfkb1 (121516478): nuclear factor NF-kappa-B p105 subunit [K02580]
* fbxw11a (121516266): F-box/WD repeat-containing protein 11a isoform X1 [K03362]
* 121520232: caspase-8-like [K04398; EC 3.4.22.61]
* 121520520: caspase-8-like [K04398; EC 3.4.22.61]
* 121520654: caspase-8-like [K04398; EC 3.4.22.61]
* casp10 (121522126): caspase-8 isoform X1 [K04398; EC 3.4.22.61]
* tab2 (121521210): TAK1-binding protein 2 [K04404]
* map3k7 (121520896): mitogen-activated protein kinase kinase kinase 7 isoform X1 [K04427; EC 2.7.11.25]
* 121526674: mitogen-activated protein kinase kinase kinase 7-like [K04427; EC 2.7.11.25]
* map3k4 (121511085): mitogen-activated protein kinase kinase kinase 4 isoform X1 [K04428; EC 2.7.11.25]
* map2k7 (121507965): dual specificity mitogen-activated protein kinase kinase 7 isoform X1 [K04431; EC 2.7.12.2]
* mapk8a (121510585): mitogen-activated protein kinase 8 isoform X1 [K04440; EC 2.7.11.24]
* mapk9 (121516088): mitogen-activated protein kinase 9 isoform X1 [K04440; EC 2.7.11.24]
* mapk10 (121525050): mitogen-activated protein kinase 10 isoform X1 [K04440; EC 2.7.11.24]
* mapk8b (121528815): mitogen-activated protein kinase 8 isoform X1 [K04440; EC 2.7.11.24]
* mapk14b (121504460): mitogen-activated protein kinase 14B isoform X1 [K04441; EC 2.7.11.24]
* mapk12a (121514771): mitogen-activated protein kinase 12 [K04441; EC 2.7.11.24]
* mapk14a (121517191): mitogen-activated protein kinase 14A isoform X1 [K04441; EC 2.7.11.24]
* zgc:171775 (121517463): STKc_p38 domain-containing protein [K04441; EC 2.7.11.24]
* mapk13 (121517916): mitogen-activated protein kinase 13 [K04441; EC 2.7.11.24]
* jun (121512795): transcription factor AP-1 [K04448]
* 121520730: transcription factor AP-1-like [K04448]
* june (121524721): junE proto-oncogene, AP-1 transcription factor subunit [K04448]
* atf2 (121523045): cyclic AMP-dependent transcription factor ATF-2 isoform X1 [K04450]
* myd88 (121527123): myeloid differentiation primary response protein MyD88 [K04729]
* irak1 (121517968): interleukin-1 receptor-associated kinase 1 isoform X1 [K04730; EC 2.7.11.1]
* irak4 (121514729): interleukin-1 receptor-associated kinase 4 [K04733; EC 2.7.11.1]
* 121521488: NF-kappa-B inhibitor alpha-like [K04734]
* nfkbiab (121526528): nuclear factor of kappa light polypeptide gene enhancer in B-cells inhibitor, alpha b [K04734]
* ube2d4 (121509665): ubiquitin-conjugating enzyme E2 D4 [K06689; EC 2.3.2.23]
* 121511441: ubiquitin-conjugating enzyme E2-17 kDa-like [K06689; EC 2.3.2.23]
* ube2d2 (121516176): ubiquitin-conjugating enzyme E2 D2 isoform X1 [K06689; EC 2.3.2.23]
* 121516347: ubiquitin-conjugating enzyme E2 D3-like isoform X1 [K06689; EC 2.3.2.23]
* 121526012: ubiquitin-conjugating enzyme E2 D2-like isoform X1 [K06689; EC 2.3.2.23]
* 121526657: ubiquitin-conjugating enzyme E2 D3-like [K06689; EC 2.3.2.23]
* ube2d1b (121528310): ubiquitin-conjugating enzyme E2 D1b [K06689; EC 2.3.2.23]
* ikbkb (121510304): inhibitor of nuclear factor kappa-B kinase subunit beta [K07209; EC 2.7.11.10]
* rel (121511105): proto-oncogene c-Rel [K09254]
* ank2a (121507753): ankyrin-2 [K09255]
* ube2nb (121505472): ubiquitin-conjugating enzyme E2Nb [K10580; EC 2.3.2.23]
* ube2na (121515490): ubiquitin-conjugating enzyme E2Na [K10580; EC 2.3.2.23]
* ube2v1 (121507255): ubiquitin-conjugating enzyme E2 variant [K10704]
* ube2v2 (121520760): ubiquitin-conjugating enzyme E2 variant [K10704]
* duox (121515362): dual oxidase 1 [K13411; EC 1.6.3.1, 1.11.1.-]
* birc2 (121518456): baculoviral IAP repeat-containing protein 2/3 [K16060]
* faf1 (121512375): FAS-associated factor 1 [K20703]
